# YEATS4
Organism: Homo sapiens
Evidence: text mining, prediction, high-throughput screens or automatic expansion of pathway diagrams; not curated as such by hand
Identifier: O95619
Protein name: YEATS domain-containing protein 4

Text-mined or predicted regulation:
E2F4 (Transcription factor E2F4) regulates transcription of YEATS4 [HTRIdb, PAZAR, DoRothEA confidence D; PMID 17531812]
ESR1 (Estrogen receptor) induces transcription of YEATS4 [ExTRI; PMID 15356292]
MYB (Transcriptional activator Myb) induces transcription of YEATS4 [ExTRI; PMID 15356292]
PAX3 (Paired box protein Pax-3) induces transcription of YEATS4 [ExTRI; PMID 20153453]
SP1 (Transcription factor Sp1) induces transcription of YEATS4 [ExTRI; PMID 20153453]
SP3 (Transcription factor Sp3) induces transcription of YEATS4 [ExTRI; PMID 20153453]
TFAP2B (Transcription factor AP-2-beta) induces transcription of YEATS4 [ExTRI; PMID 16698963]
Transcription factors without a cited paper, each regulates transcription of YEATS4: CEBPA, CTCF, ETS1, FOXA1, GATA2, GATA3, HNF4A, MITF, SOX2, STAT1, TFAP2C [PAZAR, DoRothEA confidence D]; NRF1 [ENCODE-proximal]